MapMan bin: Co-factor and vitamine metabolism > folate and vitamine K > vitamine K > succinyl-benzoyl CoA synthetase;lipid metabolism
Species: Chlamydomonas reinhardtii
Database: MapMan bin assignment (MapMan 3, JGI v5.5)
Parent bin: "Co-factor and vitamine metabolism > folate and vitamine K > vitamine K
Child terms with annotated genes: Co-factor and vitamine metabolism > folate and vitamine K > vitamine K > succinyl-benzoyl CoA synthetase;lipid metabolism > FA synthesis and FA elongation (1)

Co-factor and vitamine metabolism > folate and vitamine K > vitamine K > succinyl-benzoyl CoA synthetase;lipid metabolism > FA synthesis and FA elongation (1):
- CHLRE_01g030900v5 (uncharacterized protein)
